DTDP-L-rhamnose biosynthesis in Dermatophilus congolensis

Class: Carbohydrate biosynthesis. Proteins placed by automatic annotation (unreviewed entries).

Member: dTDP-4-dehydrorhamnose 3,5-epimerase (EC 5.1.3.13). Genes: rfbC (SAMEA4475696_00713, A0A239VBH9)
  dTDP-4-dehydro-6-deoxy-alpha-D-glucose = dTDP-4-dehydro-beta-L-rhamnose [RHEA:16969]
